A KEGG organism pathway
Organism: Chlorobaculum tepidum (Prokaryotes > Bacteria > Chlorobiota > Chlorobaculum)
Derived from the reference map by orthology, which does not show that the pathway is active here.

## Genes
CT0895: phosphate ABC transporter substrate-binding protein [K02040]
CT0896: phosphate ABC transporter substrate-binding protein [K02040]
CT1447: serine protease [K04771; EC 3.4.21.107]
dnaA (CT0002): chromosomal replication initiation protein [K02313]
CT0425: hypothetical protein [K02651]
CT0426: hypothetical protein [K02651]
CT0428: hypothetical protein [K02651]
CT0438: hypothetical protein [K02651]
CT0429: hypothetical protein [K02279]
CT0430: type II secretion system protein [K02280]
CT0433: ParaA family ATPase [K02282]
CT0434: type II secretion system protein [K02283; EC 7.4.2.8]
tadB (CT0435): TadB protein [K12510]
CT0436: TadC protein [K12511]
CT0134: P-II family protein [K04751]
CT0499: P-II family protein [K04751]
glnA (CT1411): glutamine synthetase [K01915; EC 6.3.1.2]
nifA (CT1529): nitrogen fixation specific regulatory protein NifA [K02584]
rpoN (CT1193): RNA polymerase sigma-54 factor [K03092]
hupL (CT0777): uptake hydrogenase, large subunit [K06281; EC 1.12.99.6]
CT0778: nickel-dependent hydrogenase b-type cytochrome subunit [K03620]
cydA (CT1818): cytochrome d ubiquinol oxidase, subunit I [K00425; EC 7.1.1.7]
cydB (CT1819): cytochrome d ubiquinol oxidase, subunit II [K00426; EC 7.1.1.7]
CT1347: outer membrane efflux protein [K12340]
CT0376: FusA/NodT family protein [K12340]
CT1568: protein-tyrosine-phosphatase [K25307; EC 3.1.3.48]

Name of this pathway: Two-component system - Chlorobaculum tepidum
KEGG pathway cte02020
Class: Environmental Information Processing > Signal transduction

Two-component signal transduction systems enable bacteria to sense, respond, and adapt to changes in their environment or in their intracellular state. Each two-component system consists of a sensor protein-histidine kinase (HK) and a response regulator (RR). In the prototypical two-component pathway, the sensor HK phosphorylates its own conserved His residue in response to a signal(s) in the environment. Subsequently, the phosphoryl group of HK is transferred onto a specific Asp residue on the RR. The activated RR can then effect changes in cellular physiology, often by regulating gene expression. Two-component pathways thus often enable cells to sense and respond to stimuli by inducing changes in transcription.
